Myo-inositol degradation into D-glucuronate in Ciona savignyi

Class: Polyol metabolism. Proteins placed by automatic annotation (unreviewed entries).

Sub-pathway: D-glucuronate from myo-inositol
Step 1 of 1: inositol oxygenase (EC 1.13.99.1). Genes: ENSCSAVG00000006467.1 (H2Z0E1)
  myo-inositol + O2 = D-glucuronate + H2O + H(+) [RHEA:23696]
